Multi-process regulation > phosphatidylinositol and inositol phosphate system > biosynthesis > phosphatidylinositol kinase activities > phosphatidylinositol 4-kinase activities
Tripterygium wilfordii, MapMan bin assignment (PLAZA 5.0)

Identifier: 27.5.1.4.2
Parent bin: Multi-process regulation > phosphatidylinositol and inositol phosphate system > biosynthesis > phosphatidylinositol kinase activities
Child terms with annotated genes: Multi-process regulation > phosphatidylinositol and inositol phosphate system > biosynthesis > phosphatidylinositol kinase activities > phosphatidylinositol 4-kinase activities > phosphatidylinositol 4-kinase (PI4K-alpha) (1); Multi-process regulation > phosphatidylinositol and inositol phosphate system > biosynthesis > phosphatidylinositol kinase activities > phosphatidylinositol 4-kinase activities > phosphatidylinositol 4-kinase (PI4K-beta) (2); Multi-process regulation > phosphatidylinositol and inositol phosphate system > biosynthesis > phosphatidylinositol kinase activities > phosphatidylinositol 4-kinase activities > phosphatidylinositol 4-kinase (PI4K-gamma) (9)

Multi-process regulation > phosphatidylinositol and inositol phosphate system > biosynthesis > phosphatidylinositol kinase activities > phosphatidylinositol 4-kinase activities > phosphatidylinositol 4-kinase (PI4K-alpha) (1):
- TWI75G1044

Multi-process regulation > phosphatidylinositol and inositol phosphate system > biosynthesis > phosphatidylinositol kinase activities > phosphatidylinositol 4-kinase activities > phosphatidylinositol 4-kinase (PI4K-beta) (2):
TWI31G0593, TWI75G0726

Multi-process regulation > phosphatidylinositol and inositol phosphate system > biosynthesis > phosphatidylinositol kinase activities > phosphatidylinositol 4-kinase activities > phosphatidylinositol 4-kinase (PI4K-gamma) (9):
TWI15G0557, TWI23G0907, TWI23G1089, TWI53G2074, TWI60G0882, TWI60G0962, TWI74G0659, TWI75G0415, TWI79G1713
